L-lysine biosynthesis via DAP pathway in Azorhizobium caulinodans ORS 571

Class: Amino-acid biosynthesis. Proteins placed by automatic annotation (unreviewed entries).

Sub-pathway: (S)-tetrahydrodipicolinate from L-aspartate
Step 1 of 4: aspartate kinase (EC 2.7.2.4). Genes: AZC_4490 (A8HYR1)
  L-aspartate + ATP = 4-phospho-L-aspartate + ADP [RHEA:23776]
Step 2 of 4: aspartate-semialdehyde dehydrogenase (EC 1.2.1.11). Genes: asd (AZC_3731, A8INB9)
  L-aspartate 4-semialdehyde + phosphate + NADP(+) = 4-phospho-L-aspartate + NADPH + H(+) [RHEA:24284]
Step 3 of 4: 4-hydroxy-tetrahydrodipicolinate synthase (EC 4.3.3.7). Genes: dapA (AZC_1243, A8I0D2), AZC_2649 (A8I8D6), AZC_2478 (A8IA87)
  L-aspartate 4-semialdehyde + pyruvate = (2S,4S)-4-hydroxy-2,3,4,5-tetrahydrodipicolinate + H2O + H(+) [RHEA:34171]
Step 4 of 4: 4-hydroxy-tetrahydrodipicolinate reductase (EC 1.17.1.8). Genes: dapB (AZC_0157, A8IH01)
  (S)-2,3,4,5-tetrahydrodipicolinate + NADP(+) + H2O = (2S,4S)-4-hydroxy-2,3,4,5-tetrahydrodipicolinate + NADPH + H(+) [RHEA:35331]
  (S)-2,3,4,5-tetrahydrodipicolinate + NAD(+) + H2O = (2S,4S)-4-hydroxy-2,3,4,5-tetrahydrodipicolinate + NADH + H(+) [RHEA:35323]

Sub-pathway: LL-2,6-diaminopimelate from (S)-tetrahydrodipicolinate (succinylase route)
Step 1 of 3: 2,3,4,5-tetrahydropyridine-2,6-dicarboxylate N-succinyltransferase (EC 2.3.1.117). Genes: dapD (AZC_0214, A8IIX7)
  (S)-2,3,4,5-tetrahydrodipicolinate + succinyl-CoA + H2O = (S)-2-succinylamino-6-oxoheptanedioate + CoA [RHEA:17325]
Step 3 of 3: succinyl-diaminopimelate desuccinylase (EC 3.5.1.18). Genes: AZC_0793 (A8IQK2)
  N-succinyl-(2S,6S)-2,6-diaminopimelate + H2O = (2S,6S)-2,6-diaminopimelate + succinate [RHEA:22608]

Sub-pathway: DL-2,6-diaminopimelate from LL-2,6-diaminopimelate
Step 1 of 1: diaminopimelate epimerase (EC 5.1.1.7). Genes: dapF (AZC_3710, A8IN67)
  (2S,6S)-2,6-diaminopimelate = meso-2,6-diaminopimelate [RHEA:15393]

Sub-pathway: L-lysine from DL-2,6-diaminopimelate
Step 1 of 1: diaminopimelate decarboxylase (EC 4.1.1.20). Genes: lysA (AZC_4659, A8I031)
  meso-2,6-diaminopimelate + H(+) = L-lysine + CO2 [RHEA:15101]
